# Cellular respiration > oxidative phosphorylation > NADH dehydrogenase complex > non-core modules > beta subcomplex > component NDUFB1/MNLL

Organism: Arabidopsis thaliana
Source: MapMan bin assignment (MapMan store resource 532)

Genes assigned to this bin (1):
- AT4G16450 (NADH-ubiquinone oxidoreductase)

Identifier: 2.4.1.4.2.1
Parent bin: Cellular respiration > oxidative phosphorylation > NADH dehydrogenase complex > non-core modules > beta subcomplex
